# Trbv23
Organism: Mus musculus (translated from human by orthology)
Evidence: text mining, prediction, high-throughput screens or automatic expansion of pathway diagrams; not curated as such by hand
Identifier: A0A0A6YWQ1

Text-mined or predicted regulation:
1. Transcription factors without a cited paper, each regulates transcription of Trbv23: Ctcf [PAZAR, DoRothEA confidence D]